A KEGG organism pathway
Organism: Nocardioides baekrokdamisoli (Prokaryotes > Bacteria > Actinomycetota > Nocardioides)
The steps and any description are KEGG's general ones. This genome's genes are matched to them by orthology.
Only part of this genome's gene assignments is listed here.

Reaction sequence 1:
Step 1: 5-Phospho-alpha-D-ribose 1-diphosphate + L-Glutamine => 5-Phosphoribosylamine. 5-Phosphoribosylamine + Diphosphate + L-Glutamate <=> L-Glutamine + 5-Phospho-alpha-D-ribose 1-diphosphate + H2O (R01072, EC 2.4.2.14). Catalysed by amidophosphoribosyltransferase: purF (Back2_15170).
Step 2: 5-Phosphoribosylamine => 5'-Phosphoribosylglycinamide. ATP + 5-Phosphoribosylamine + Glycine <=> ADP + Orthophosphate + 5'-Phosphoribosylglycinamide (R04144, EC 6.3.4.13). Catalysed by phosphoribosylamine---glycine ligase: purD (Back2_15410).
Step 3: 5'-Phosphoribosylglycinamide => 5'-Phosphoribosyl-N-formylglycinamide. 10-Formyltetrahydrofolate + 5'-Phosphoribosylglycinamide <=> Tetrahydrofolate + 5'-Phosphoribosyl-N-formylglycinamide (R04325, EC 2.1.2.2). Catalysed by phosphoribosylglycinamide formyltransferase 1: purN (Back2_09220).
Step 4: 5'-Phosphoribosyl-N-formylglycinamide => 2-(Formamido)-N1-(5'-phosphoribosyl)acetamidine. ATP + 5'-Phosphoribosyl-N-formylglycinamide + L-Glutamine + H2O <=> ADP + Orthophosphate + 2-(Formamido)-N1-(5'-phosphoribosyl)acetamidine + L-Glutamate (R04463, EC 6.3.5.3). Catalysed by phosphoribosylformylglycinamidine synthase subunit PurS: purS (Back2_15270); phosphoribosylformylglycinamidine synthase subunit PurQ / glutaminase: purQ (Back2_15260); phosphoribosylformylglycinamidine synthase subunit PurL: purL (Back2_15200).
Step 5: 2-(Formamido)-N1-(5'-phosphoribosyl)acetamidine => Aminoimidazole ribotide. ATP + 2-(Formamido)-N1-(5'-phosphoribosyl)acetamidine <=> ADP + Orthophosphate + Aminoimidazole ribotide (R04208, EC 6.3.3.1). Catalysed by phosphoribosylformylglycinamidine cyclo-ligase: purM (Back2_15160).
Step 6: Aminoimidazole ribotide => 5-Carboxyamino-1-(5-phospho-D-ribosyl)imidazole. ATP + Aminoimidazole ribotide + HCO3- <=> ADP + Orthophosphate + 5-Carboxyamino-1-(5-phospho-D-ribosyl)imidazole (R07404, EC 6.3.4.18). Catalysed by 5-(carboxyamino)imidazole ribonucleotide synthase: purK (Back2_08240).
Step 7: 5-Carboxyamino-1-(5-phospho-D-ribosyl)imidazole <=> 1-(5-Phospho-D-ribosyl)-5-amino-4-imidazolecarboxylate (R07405, EC 5.4.99.18). Catalysed by 5-(carboxyamino)imidazole ribonucleotide mutase: purE (Back2_08230).
Step 8: 1-(5-Phospho-D-ribosyl)-5-amino-4-imidazolecarboxylate <=> 1-(5'-Phosphoribosyl)-5-amino-4-(N-succinocarboxamide)-imidazole. ATP + 1-(5-Phospho-D-ribosyl)-5-amino-4-imidazolecarboxylate + L-Aspartate <=> ADP + Orthophosphate + 1-(5'-Phosphoribosyl)-5-amino-4-(N-succinocarboxamide)-imidazole (R04591, EC 6.3.2.6). Catalysed by phosphoribosylaminoimidazole-succinocarboxamide synthase: purC (Back2_15310).
Step 9: 1-(5'-Phosphoribosyl)-5-amino-4-(N-succinocarboxamide)-imidazole <=> 1-(5'-Phosphoribosyl)-5-amino-4-imidazolecarboxamide. 1-(5'-Phosphoribosyl)-5-amino-4-(N-succinocarboxamide)-imidazole <=> Fumarate + 1-(5'-Phosphoribosyl)-5-amino-4-imidazolecarboxamide (R04559, EC 4.3.2.2). Catalysed by adenylosuccinate lyase: purB (Back2_15330).
Step 10: 1-(5'-Phosphoribosyl)-5-amino-4-imidazolecarboxamide => 1-(5'-Phosphoribosyl)-5-formamido-4-imidazolecarboxamide. 10-Formyltetrahydrofolate + 1-(5'-Phosphoribosyl)-5-amino-4-imidazolecarboxamide <=> Tetrahydrofolate + 1-(5'-Phosphoribosyl)-5-formamido-4-imidazolecarboxamide (R04560, EC 2.1.2.3). Catalysed by phosphoribosylaminoimidazolecarboxamide formyltransferase / IMP cyclohydrolase: purH (Back2_09210).
Step 11: 1-(5'-Phosphoribosyl)-5-formamido-4-imidazolecarboxamide <=> IMP. IMP + H2O <=> 1-(5'-Phosphoribosyl)-5-formamido-4-imidazolecarboxamide (R01127, EC 3.5.4.10). Catalysed by phosphoribosylaminoimidazolecarboxamide formyltransferase / IMP cyclohydrolase: purH.

Reaction sequence 2:
Step 1: IMP => Xanthosine 5'-phosphate. IMP + NAD+ + H2O <=> Xanthosine 5'-phosphate + NADH + H+ (R01130, EC 1.1.1.205). Catalysed by IMP dehydrogenase: Back2_09560, guaB (Back2_23390).
Step 2: Xanthosine 5'-phosphate => GMP. ATP + Xanthosine 5'-phosphate + Ammonia <=> AMP + Diphosphate + GMP (R01230, EC 6.3.5.2). Catalysed by GMP synthase (glutamine-hydrolysing): guaA (Back2_09510). Alternatively: ATP + Xanthosine 5'-phosphate + L-Glutamine + H2O <=> AMP + Diphosphate + GMP + L-Glutamate (R01231, EC 6.3.5.2). Catalysed by GMP synthase (glutamine-hydrolysing): guaA.
Step 3: GMP <=> GDP. ATP + GMP <=> ADP + GDP (R00332, EC 2.7.4.8). Catalysed by guanylate kinase: gmk (Back2_05700).
Step 4: GDP <=> GTP. ATP + GDP <=> ADP + GTP (R00330, EC 2.7.4.6). Catalysed by nucleoside-diphosphate kinase: ndk (Back2_23620).

Reaction sequence 3:
Step 1: IMP => N6-(1,2-Dicarboxyethyl)-AMP. GTP + IMP + L-Aspartate <=> GDP + Orthophosphate + N6-(1,2-Dicarboxyethyl)-AMP (R01135, EC 6.3.4.4). Catalysed by adenylosuccinate synthase: purA (Back2_15440).
Step 2: N6-(1,2-Dicarboxyethyl)-AMP => AMP. N6-(1,2-Dicarboxyethyl)-AMP <=> Fumarate + AMP (R01083, EC 4.3.2.2). Catalysed by adenylosuccinate lyase: purB.
Step 3: AMP <=> ADP. ATP + AMP <=> 2 ADP (R00127, EC 2.7.4.3). Catalysed by adenylate kinase: adk (Back2_22060).
Step 4: ADP <=> ATP. ATP + NDP <=> ADP + Nucleoside triphosphate (R00331, EC 2.7.4.6). Catalysed by nucleoside-diphosphate kinase: ndk.

Reaction sequence 4:
Step 1: ADP => dADP. dADP + Thioredoxin disulfide + H2O <=> Thioredoxin + ADP (R02017, EC 1.17.4.1). Catalysed by ribonucleoside-diphosphate reductase alpha chain: nrdA (Back2_11550).
Step 2: dADP <=> dATP. ATP + dADP <=> ADP + dATP (R01137, EC 2.7.4.6). Catalysed by nucleoside-diphosphate kinase: ndk.
Step 3: New starting compound: GDP => dGDP. dGDP + Thioredoxin disulfide + H2O <=> GDP + Thioredoxin (R02019, EC 1.17.4.1). Catalysed by ribonucleoside-diphosphate reductase alpha chain: nrdA.
Step 4: dGDP <=> dGTP. ATP + dGDP <=> ADP + dGTP (R01857, EC 2.7.4.6). Catalysed by nucleoside-diphosphate kinase: ndk.
Step 5: New starting compound: CDP => dCDP. dCDP + Thioredoxin disulfide + H2O <=> Thioredoxin + CDP (R02024, EC 1.17.4.1). Catalysed by ribonucleoside-diphosphate reductase alpha chain: nrdA.
Step 6: dCDP => dCTP. ATP + dCDP <=> ADP + dCTP (R02326, EC 2.7.4.6). Catalysed by nucleoside-diphosphate kinase: ndk.
Step 7: New starting compound: UDP => dUDP. dUDP + Thioredoxin disulfide + H2O <=> Thioredoxin + UDP (R02018, EC 1.17.4.1). Catalysed by ribonucleoside-diphosphate reductase alpha chain: nrdA.
Step 8: dUDP => dUTP. ATP + dUDP <=> ADP + dUTP (R02331, EC 2.7.4.6). Catalysed by nucleoside-diphosphate kinase: ndk.

Further reactions:
  Adenosine => Inosine. Adenosine + H2O <=> Inosine + Ammonia (R01560, EC 3.5.4.4). Catalysed by adenosine deaminase: Back2_12570; purine-nucleoside/S-methyl-5'-thioadenosine phosphorylase / adenosine deaminase: Back2_26170.
  Inosine <=> Hypoxanthine. Inosine + Orthophosphate <=> Hypoxanthine + alpha-D-Ribose 1-phosphate (R01863, EC 2.4.2.1). Catalysed by purine-nucleoside/S-methyl-5'-thioadenosine phosphorylase / adenosine deaminase: Back2_26170; purine/pyrimidine-nucleoside phosphorylase: Back2_13900.
  5-Hydroxyisourate => 5-Hydroxy-2-oxo-4-ureido-2,5-dihydro-1H-imidazole-5-carboxylate. 5-Hydroxyisourate + H2O <=> 5-Hydroxy-2-oxo-4-ureido-2,5-dihydro-1H-imidazole-5-carboxylate (R06601, EC 3.5.2.17). Catalysed by 5-hydroxyisourate hydrolase: Back2_10200.
  5-Hydroxy-2-oxo-4-ureido-2,5-dihydro-1H-imidazole-5-carboxylate => (S)-Allantoin. 5-Hydroxy-2-oxo-4-ureido-2,5-dihydro-1H-imidazole-5-carboxylate <=> (S)-Allantoin + CO2 (R06604, EC 4.1.1.97). Catalysed by 2-oxo-4-hydroxy-4-carboxy-5-ureidoimidazoline decarboxylase: Back2_17660.
  Guanosine <=> Guanine. Guanosine + Orthophosphate <=> Guanine + alpha-D-Ribose 1-phosphate (R02147, EC 2.4.2.1). Catalysed by purine-nucleoside/S-methyl-5'-thioadenosine phosphorylase / adenosine deaminase: Back2_26170; purine/pyrimidine-nucleoside phosphorylase: Back2_13900.
  D-Ribose 5-phosphate => 5-Phospho-alpha-D-ribose 1-diphosphate. ATP + D-Ribose 5-phosphate <=> AMP + 5-Phospho-alpha-D-ribose 1-diphosphate (R01049, EC 2.7.6.1). Catalysed by ribose-phosphate pyrophosphokinase: prsA (Back2_22530).
  Hypoxanthine => IMP. IMP + Diphosphate <=> Hypoxanthine + 5-Phospho-alpha-D-ribose 1-diphosphate (R01132, EC 2.4.2.8). Catalysed by hypoxanthine phosphoribosyltransferase: Back2_20690.
  dAMP <=> dADP. ATP + dAMP <=> ADP + dADP (R01547, EC 2.7.4.3). Catalysed by adenylate kinase: adk.
  Deoxyadenosine => Deoxyinosine. Deoxyadenosine + H2O <=> Deoxyinosine + Ammonia (R02556, EC 3.5.4.4). Catalysed by adenosine deaminase: Back2_12570.
  Adenosine <=> AMP. ATP + Adenosine <=> ADP + AMP (R00185, EC 2.7.1.20). Catalysed by adenosine kinase: Back2_25590.
  Adenosine <=> Adenine. Adenosine + Orthophosphate <=> Adenine + alpha-D-Ribose 1-phosphate (R01561, EC 2.4.2.1). Catalysed by purine-nucleoside/S-methyl-5'-thioadenosine phosphorylase / adenosine deaminase: Back2_26170; purine/pyrimidine-nucleoside phosphorylase: Back2_13900.
  Xanthine => Xanthosine 5'-phosphate. Xanthosine 5'-phosphate + Diphosphate <=> Xanthine + 5-Phospho-alpha-D-ribose 1-diphosphate (R02142, EC 2.4.2.8). Catalysed by hypoxanthine phosphoribosyltransferase: Back2_20690.
  Xanthosine <=> Xanthine. Xanthosine + Orthophosphate <=> Xanthine + alpha-D-Ribose 1-phosphate (R02297, EC 2.4.2.1). Catalysed by purine/pyrimidine-nucleoside phosphorylase: Back2_13900.
  ADP => P1,P4-Bis(5'-adenosyl)tetraphosphate. ADP + ATP <=> Orthophosphate + P1,P4-Bis(5'-adenosyl)tetraphosphate (R00126, EC 2.7.7.53). Catalysed by ATP adenylyltransferase: Back2_04520.
  ATP => 3',5'-Cyclic AMP. ATP <=> 3',5'-Cyclic AMP + Diphosphate (R00089, EC 4.6.1.1). Catalysed by adenylate cyclase: cya (Back2_08250), Back2_08550, Back2_12130, Back2_14640, Back2_16140.
  Guanine => GMP. GMP + Diphosphate <=> Guanine + 5-Phospho-alpha-D-ribose 1-diphosphate (R01229, EC 2.4.2.8). Catalysed by hypoxanthine phosphoribosyltransferase: Back2_20690.
  dGTP => dGMP. dGTP + H2O <=> dGMP + Diphosphate (R01855, EC 3.6.1.-). Catalysed by XTP/dITP diphosphohydrolase: rdgB (Back2_09600).
  dGMP <=> dGDP. ATP + dGMP <=> ADP + dGDP (R02090, EC 2.7.4.8). Catalysed by guanylate kinase: gmk.
  N6-Succino-2-amino-2'-deoxyadenylate => dZMP. N6-Succino-2-amino-2'-deoxyadenylate <=> dZMP + Fumarate (R12851, EC 4.3.2.2). Catalysed by adenylosuccinate lyase: purB.
  dZMP => dZDP. dZMP + ATP <=> dZDP + ADP (R12852, EC 2.7.4.8). Catalysed by guanylate kinase: gmk.
  dZDP => dZTP. dZDP + ATP <=> dZTP + ADP (R12853, EC 2.7.4.6). Catalysed by nucleoside-diphosphate kinase: ndk.
  dGTP => Deoxyguanosine. dGTP + H2O <=> Deoxyguanosine + Triphosphate (R01856, EC 3.1.5.1). Catalysed by dGTPase: Back2_03520.
  GTP => Guanosine 3'-diphosphate 5'-triphosphate. ATP + GTP <=> AMP + Guanosine 3'-diphosphate 5'-triphosphate (R00429, EC 2.7.6.5). Catalysed by GTP diphosphokinase / guanosine-3',5'-bis(diphosphate) 3'-diphosphatase: relA (Back2_06150).
  Guanosine 3'-diphosphate 5'-triphosphate <=> Guanosine 3',5'-bis(diphosphate). Guanosine 3'-diphosphate 5'-triphosphate + H2O <=> Guanosine 3',5'-bis(diphosphate) + Orthophosphate (R03409, EC 3.6.1.11, 3.6.1.40). Catalysed by exopolyphosphatase / guanosine-5'-triphosphate,3'-diphosphate pyrophosphatase: Back2_20990, Back2_22750.
  Guanosine 3',5'-bis(diphosphate) <=> GDP. Guanosine 3',5'-bis(diphosphate) + H2O <=> GDP + Diphosphate (R00336, EC 3.1.7.2). Catalysed by GTP diphosphokinase / guanosine-3',5'-bis(diphosphate) 3'-diphosphatase: relA.
  GTP => 3',5'-Cyclic GMP. GTP <=> 3',5'-Cyclic GMP + Diphosphate (R00434, EC 4.6.1.1). Catalysed by adenylate cyclase: cya, Back2_08550, Back2_12130, Back2_14640, Back2_16140.
  IDP <=> ITP. ATP + IDP <=> ADP + ITP (R00722, EC 2.7.4.6). Catalysed by nucleoside-diphosphate kinase: ndk.
  ITP => IMP. ITP + H2O <=> IMP + Diphosphate (R00720, EC 3.6.1.66). Catalysed by XTP/dITP diphosphohydrolase: rdgB.
  ADP-ribose => D-Ribose 5-phosphate. ADP-ribose + H2O <=> AMP + D-Ribose 5-phosphate (R01054, EC 3.6.1.13, 3.6.1.-). Catalysed by ADP-ribose diphosphatase: Back2_24580.
  XTP => Xanthosine 5'-phosphate. XTP + H2O <=> Xanthosine 5'-phosphate + Diphosphate (R02720, EC 3.6.1.66). Catalysed by XTP/dITP diphosphohydrolase: rdgB.
  dIDP <=> dITP. ATP + dIDP <=> ADP + dITP (R03530, EC 2.7.4.6). Catalysed by nucleoside-diphosphate kinase: ndk.
  dITP => 2'-Deoxyinosine 5'-phosphate. dITP + H2O <=> 2'-Deoxyinosine 5'-phosphate + Diphosphate (R03531, EC 3.6.1.66). Catalysed by XTP/dITP diphosphohydrolase: rdgB.
  Sulfate => Adenylyl sulfate. ATP + Sulfate <=> Diphosphate + Adenylyl sulfate (R00529, EC 2.7.7.4). Catalysed by sulfate adenylyltransferase subunit 1: Back2_13870, Back2_28040; sulfate adenylyltransferase subunit 2: cysD_1 (Back2_13660), cysD_2 (Back2_28050).
  Adenylyl sulfate => P1,P4-Bis(5'-adenosyl)tetraphosphate. Adenylyl sulfate + ATP <=> Sulfate + P1,P4-Bis(5'-adenosyl)tetraphosphate (R01618, EC 2.7.7.53). Catalysed by ATP adenylyltransferase: Back2_04520.

Name of this pathway: Purine metabolism - Nocardioides baekrokdamisoli
KEGG pathway nbe00230
Class: Metabolism > Nucleotide metabolism

Modules complete in this genome:
  De novo purine biosynthesis, PRPP + glutamine => IMP (M00048)
  Adenine ribonucleotide biosynthesis, IMP => ADP,ATP (M00049)
  Guanine ribonucleotide biosynthesis, IMP => GDP,GTP (M00050)
  PRPP biosynthesis, ribose-5P => PRPP (M00005)
